One subsystem of EMBL GEMs Acinetobacter bohemicus ANC 3994, a genome-scale metabolic model of Acinetobacter bohemicus ANC 3994: 5 reactions and 2 genes.
The model file names no subsystems; reactions are grouped by the subsystem or pathway that their identifiers have in BiGG, VMH, KEGG or MetaCyc, so a group may be only a fragment of its pathway.

1. 4-(2-Aminoethyl)-1,2-benzenediol:oxygen oxidoreductase(deaminating)(flavin-containing), EC 1.4.99.4
   Dopamine + H2O + O2 => 3,4-Dihydroxyphenylacetaldehyde + Hydrogen peroxide + Ammonium  (periplasm)

2. Nitrate reductase (Ubiquinol-8)
   Ubiquinol-8 [cytosol] + Nitrate [periplasm] => Ubiquinone-8 [cytosol] + H2O [periplasm] + Nitrite [periplasm]

3. Nitric oxide dioxygenase, EC 1.14.12.17
   NADH + 2 Nitric oxide + 2 O2 => H+ + NAD+ + 2 Nitrate  (cytosol)
   Genes: WP_004650494.1

4. Ferredoxin-nitrate reductase, EC 1.7.7.2
   2 H+ + Nitrate + 2 Reduced ferredoxin => H2O + Nitrite + 2 Oxidized ferredoxin  (cytosol)
   Genes: WP_004651660.1

5. Nitric oxide dioxygenase, EC 1.14.12.17
   NADPH + 2 Nitric oxide + 2 O2 => H+ + NADP+ + 2 Nitrate  (cytosol)
   Genes: WP_004650494.1

Genes: WP_004651660.1, WP_004650494.1

Subsystem: Nitrogen metabolism